Steroid biosynthesis in Sylvia atricapilla

Class: Lipid metabolism. Proteins placed by automatic annotation (unreviewed entries).

Other members. Genes: Cyp17a1 (SYLATR_R13216, A0A7K7EH57)
